Malonyl-CoA biosynthesis in Azonexus fungiphilus

Class: Lipid metabolism. Proteins placed by automatic annotation (unreviewed entries).

Sub-pathway: malonyl-CoA from acetyl-CoA
Step 1 of 1: biotin carboxylase (EC 6.3.4.14). Genes: DFR40_0026 (A0A495WNS7)
  N(6)-biotinyl-L-lysyl-[protein] + hydrogencarbonate + ATP = N(6)-carboxybiotinyl-L-lysyl-[protein] + ADP + phosphate + H(+) [RHEA:13501]
Step 1 of 1: acetyl-CoA carboxytransferase (EC 2.1.3.15). Genes: accA (DFR40_3187, A0A495VNQ6), accD (DFR40_1376, A0A495WI04)
  N(6)-carboxybiotinyl-L-lysyl-[protein] + acetyl-CoA = N(6)-biotinyl-L-lysyl-[protein] + malonyl-CoA [RHEA:54728]
